Organism: Sorghum bicolor
Source: MapMan bin assignment (PLAZA 5.0)

Genes assigned to this bin (2):
- LOC8071400 (meiotic recombination protein DMC1 homolog)
- LOC8078314 (meiotic recombination protein DMC1 homolog)

MapMan bin: Cell cycle organisation > mitosis and meiosis > meiotic recombination > DNA strand exchange > recombinase (DMC1)
Identifier: 13.3.5.4.1
Parent bin: Cell cycle organisation > mitosis and meiosis > meiotic recombination > DNA strand exchange
